One subsystem of ecHumanGEM_batch (ecModels, model), a genome-scale metabolic model of Homo sapiens: 342 reactions and 22 genes (part 1 of 2).

reaction | equation | compartment | EC | gene rule | PMID
(arm) | CMP-N-acetylneuraminate + l2fn2m2masn => pmet_HMR_7335 | Golgi apparatus | - | ST3GAL4 or ST3GAL3 | -
(No1) | 0.00047081 prot_Q11206 [cytosol] + pmet_HMR_7335 [Golgi apparatus] => CMP [Golgi apparatus] + H+ [Golgi apparatus] + keratan sulfate I biosynthesis, precursor 1 [Golgi apparatus] | several | - | ST3GAL4 | -
(arm) | keratan sulfate I biosynthesis, precursor 1 + UDP-N-acetylglucosamine => pmet_HMR_7336 | Golgi apparatus | - | B3GNT7 or B3GNT2 or B4GAT1 or QTGAL or B3GNT4 or B3GNT8 or B3GNT3 | -
(No1) | 5.0875e-08 prot_Q8NFL0 [cytosol] + pmet_HMR_7336 [Golgi apparatus] => H+ [Golgi apparatus] + keratan sulfate I biosynthesis, precursor 2 [Golgi apparatus] + UDP [Golgi apparatus] | several | - | B3GNT7 | -
(arm) | keratan sulfate I biosynthesis, precursor 2 + UDP-galactose => pmet_HMR_7337 | Golgi apparatus | - | B4GALT1 or B4GALT2 or B4GALT5 or B4GALT3 | -
(No1) | 5.4616e-08 prot_P15291 [cytosol] + pmet_HMR_7337 [Golgi apparatus] => H+ [Golgi apparatus] + keratan sulfate I biosynthesis, precursor 3 [Golgi apparatus] + UDP [Golgi apparatus] | several | - | B4GALT1 | -
(arm) | keratan sulfate I biosynthesis, precursor 3 + UDP-N-acetylglucosamine => pmet_HMR_7338 | Golgi apparatus | - | B3GNT7 or B3GNT2 or B4GAT1 or QTGAL or B3GNT4 or B3GNT8 or B3GNT3 | -
(No1) | 5.0875e-08 prot_Q8NFL0 [cytosol] + pmet_HMR_7338 [Golgi apparatus] => H+ [Golgi apparatus] + keratan sulfate I biosynthesis, precursor 4 [Golgi apparatus] + UDP [Golgi apparatus] | several | - | B3GNT7 | -
(arm) | keratan sulfate I biosynthesis, precursor 4 + PAPS => pmet_HMR_7339 | Golgi apparatus | - | CHST5 or CHST4 or CHST2 or CHST6 | -
(No1) | 0.00053419 prot_Q9GZS9 [cytosol] + pmet_HMR_7339 [Golgi apparatus] => H+ [Golgi apparatus] + keratan sulfate I biosynthesis, precursor 5 [Golgi apparatus] + PAP [Golgi apparatus] | several | - | CHST5 | -
(arm) | keratan sulfate I biosynthesis, precursor 5 + UDP-galactose => pmet_HMR_7340 | Golgi apparatus | - | B4GALT1 or B4GALT2 or B4GALT5 or B4GALT3 | -
(No1) | 5.4616e-08 prot_P15291 [cytosol] + pmet_HMR_7340 [Golgi apparatus] => H+ [Golgi apparatus] + keratan sulfate I biosynthesis, precursor 6 [Golgi apparatus] + UDP [Golgi apparatus] | several | - | B4GALT1 | -
(arm) | keratan sulfate I biosynthesis, precursor 6 + UDP-N-acetylglucosamine => pmet_HMR_7341 | Golgi apparatus | - | B3GNT7 or B3GNT2 or B4GAT1 or QTGAL or B3GNT4 or B3GNT8 or B3GNT3 | -
(No1) | 5.0875e-08 prot_Q8NFL0 [cytosol] + pmet_HMR_7341 [Golgi apparatus] => H+ [Golgi apparatus] + keratan sulfate I biosynthesis, precursor 7 [Golgi apparatus] + UDP [Golgi apparatus] | several | - | B3GNT7 | -
(arm) | keratan sulfate I biosynthesis, precursor 7 + PAPS => pmet_HMR_7342 | Golgi apparatus | - | CHST5 or CHST4 or CHST2 or CHST6 | -
(No1) | 0.00053419 prot_Q9GZS9 [cytosol] + pmet_HMR_7342 [Golgi apparatus] => H+ [Golgi apparatus] + keratan sulfate I biosynthesis, precursor 8 [Golgi apparatus] + PAP [Golgi apparatus] | several | - | CHST5 | -
(arm) | keratan sulfate I biosynthesis, precursor 8 + UDP-galactose => pmet_HMR_7343 | Golgi apparatus | - | B4GALT1 or B4GALT2 or B4GALT5 or B4GALT3 | -
(No1) | 5.4616e-08 prot_P15291 [cytosol] + pmet_HMR_7343 [Golgi apparatus] => H+ [Golgi apparatus] + keratan sulfate I biosynthesis, precursor 9 [Golgi apparatus] + UDP [Golgi apparatus] | several | - | B4GALT1 | -
(arm) | keratan sulfate I biosynthesis, precursor 9 + UDP-N-acetylglucosamine => pmet_HMR_7344 | Golgi apparatus | - | B3GNT7 or B3GNT2 or B4GAT1 or QTGAL or B3GNT4 or B3GNT8 or B3GNT3 | -
(No1) | 5.0875e-08 prot_Q8NFL0 [cytosol] + pmet_HMR_7344 [Golgi apparatus] => H+ [Golgi apparatus] + keratan sulfate I biosynthesis, precursor 10 [Golgi apparatus] + UDP [Golgi apparatus] | several | - | B3GNT7 | -
(arm) | keratan sulfate I biosynthesis, precursor 10 + PAPS => pmet_HMR_7345 | Golgi apparatus | - | CHST5 or CHST4 or CHST2 or CHST6 | -
(No1) | 0.00053419 prot_Q9GZS9 [cytosol] + pmet_HMR_7345 [Golgi apparatus] => H+ [Golgi apparatus] + keratan sulfate I biosynthesis, precursor 11 [Golgi apparatus] + PAP [Golgi apparatus] | several | - | CHST5 | -
(arm) | keratan sulfate I biosynthesis, precursor 11 + UDP-galactose => pmet_HMR_7346 | Golgi apparatus | - | B4GALT1 or B4GALT2 or B4GALT5 or B4GALT3 | -
(No1) | 5.4616e-08 prot_P15291 [cytosol] + pmet_HMR_7346 [Golgi apparatus] => H+ [Golgi apparatus] + keratan sulfate I biosynthesis, precursor 12 [Golgi apparatus] + UDP [Golgi apparatus] | several | - | B4GALT1 | -
(arm) | keratan sulfate I biosynthesis, precursor 12 + UDP-N-acetylglucosamine => pmet_HMR_7347 | Golgi apparatus | - | B3GNT7 or B3GNT2 or B4GAT1 or QTGAL or B3GNT4 or B3GNT8 or B3GNT3 | -
(No1) | 5.0875e-08 prot_Q8NFL0 [cytosol] + pmet_HMR_7347 [Golgi apparatus] => H+ [Golgi apparatus] + keratan sulfate I biosynthesis, precursor 13 [Golgi apparatus] + UDP [Golgi apparatus] | several | - | B3GNT7 | -
(arm) | keratan sulfate I biosynthesis, precursor 13 + PAPS => pmet_HMR_7348 | Golgi apparatus | - | CHST5 or CHST4 or CHST2 or CHST6 | -
(No1) | 0.00053419 prot_Q9GZS9 [cytosol] + pmet_HMR_7348 [Golgi apparatus] => H+ [Golgi apparatus] + keratan sulfate I biosynthesis, precursor 14 [Golgi apparatus] + PAP [Golgi apparatus] | several | - | CHST5 | -
(arm) | keratan sulfate I biosynthesis, precursor 14 + UDP-galactose => pmet_HMR_7349 | Golgi apparatus | - | B4GALT1 or B4GALT2 or B4GALT5 or B4GALT3 | -
(No1) | 5.4616e-08 prot_P15291 [cytosol] + pmet_HMR_7349 [Golgi apparatus] => H+ [Golgi apparatus] + keratan sulfate I biosynthesis, precursor 15 [Golgi apparatus] + UDP [Golgi apparatus] | several | - | B4GALT1 | -
(arm) | keratan sulfate I biosynthesis, precursor 15 + UDP-N-acetylglucosamine => pmet_HMR_7350 | Golgi apparatus | - | B3GNT7 or B3GNT2 or B4GAT1 or QTGAL or B3GNT4 or B3GNT8 or B3GNT3 | -
(No1) | 5.0875e-08 prot_Q8NFL0 [cytosol] + pmet_HMR_7350 [Golgi apparatus] => H+ [Golgi apparatus] + keratan sulfate I biosynthesis, precursor 16 [Golgi apparatus] + UDP [Golgi apparatus] | several | - | B3GNT7 | -
(arm) | keratan sulfate I biosynthesis, precursor 16 + PAPS => pmet_HMR_7351 | Golgi apparatus | - | CHST5 or CHST4 or CHST2 or CHST6 | -
(No1) | 0.00053419 prot_Q9GZS9 [cytosol] + pmet_HMR_7351 [Golgi apparatus] => H+ [Golgi apparatus] + keratan sulfate I biosynthesis, precursor 17 [Golgi apparatus] + PAP [Golgi apparatus] | several | - | CHST5 | -
(arm) | keratan sulfate I biosynthesis, precursor 17 + UDP-galactose => pmet_HMR_7352 | Golgi apparatus | - | B4GALT1 or B4GALT2 or B4GALT5 or B4GALT3 | -
(No1) | 5.4616e-08 prot_P15291 [cytosol] + pmet_HMR_7352 [Golgi apparatus] => H+ [Golgi apparatus] + keratan sulfate I biosynthesis, precursor 18 [Golgi apparatus] + UDP [Golgi apparatus] | several | - | B4GALT1 | -
(arm) | keratan sulfate I biosynthesis, precursor 18 + UDP-N-acetylglucosamine => pmet_HMR_7353 | Golgi apparatus | - | B3GNT7 or B3GNT2 or B4GAT1 or QTGAL or B3GNT4 or B3GNT8 or B3GNT3 | -
(No1) | 5.0875e-08 prot_Q8NFL0 [cytosol] + pmet_HMR_7353 [Golgi apparatus] => H+ [Golgi apparatus] + keratan sulfate I biosynthesis, precursor 19 [Golgi apparatus] + UDP [Golgi apparatus] | several | - | B3GNT7 | -
(arm) | keratan sulfate I biosynthesis, precursor 19 + PAPS => pmet_HMR_7354 | Golgi apparatus | - | CHST5 or CHST4 or CHST2 or CHST6 | -
(No1) | 0.00053419 prot_Q9GZS9 [cytosol] + pmet_HMR_7354 [Golgi apparatus] => H+ [Golgi apparatus] + keratan sulfate I biosynthesis, precursor 20 [Golgi apparatus] + PAP [Golgi apparatus] | several | - | CHST5 | -
(arm) | keratan sulfate I biosynthesis, precursor 20 + UDP-galactose => pmet_HMR_7355 | Golgi apparatus | - | B4GALT1 or B4GALT2 or B4GALT5 or B4GALT3 | -
(No1) | 5.4616e-08 prot_P15291 [cytosol] + pmet_HMR_7355 [Golgi apparatus] => H+ [Golgi apparatus] + keratan sulfate I biosynthesis, precursor 21 [Golgi apparatus] + UDP [Golgi apparatus] | several | - | B4GALT1 | -
(arm) | keratan sulfate I biosynthesis, precursor 21 + UDP-N-acetylglucosamine => pmet_HMR_7356 | Golgi apparatus | - | B3GNT7 or B3GNT2 or B4GAT1 or QTGAL or B3GNT4 or B3GNT8 or B3GNT3 | -
(No1) | 5.0875e-08 prot_Q8NFL0 [cytosol] + pmet_HMR_7356 [Golgi apparatus] => H+ [Golgi apparatus] + keratan sulfate I biosynthesis, precursor 22 [Golgi apparatus] + UDP [Golgi apparatus] | several | - | B3GNT7 | -
(arm) | keratan sulfate I biosynthesis, precursor 22 + PAPS => pmet_HMR_7357 | Golgi apparatus | - | CHST5 or CHST4 or CHST2 or CHST6 | -
(No1) | 0.00053419 prot_Q9GZS9 [cytosol] + pmet_HMR_7357 [Golgi apparatus] => H+ [Golgi apparatus] + keratan sulfate I biosynthesis, precursor 23 [Golgi apparatus] + PAP [Golgi apparatus] | several | - | CHST5 | -
(arm) | keratan sulfate I biosynthesis, precursor 23 + UDP-galactose => pmet_HMR_7358 | Golgi apparatus | - | B4GALT1 or B4GALT2 or B4GALT5 or B4GALT3 | -
(No1) | 5.4616e-08 prot_P15291 [cytosol] + pmet_HMR_7358 [Golgi apparatus] => H+ [Golgi apparatus] + keratan sulfate I biosynthesis, precursor 24 [Golgi apparatus] + UDP [Golgi apparatus] | several | - | B4GALT1 | -
(arm) | keratan sulfate I biosynthesis, precursor 24 + UDP-N-acetylglucosamine => pmet_HMR_7359 | Golgi apparatus | - | B3GNT7 or B3GNT2 or B4GAT1 or QTGAL or B3GNT4 or B3GNT8 or B3GNT3 | -
(No1) | 5.0875e-08 prot_Q8NFL0 [cytosol] + pmet_HMR_7359 [Golgi apparatus] => H+ [Golgi apparatus] + keratan sulfate I biosynthesis, precursor 25 [Golgi apparatus] + UDP [Golgi apparatus] | several | - | B3GNT7 | -
(arm) | keratan sulfate I biosynthesis, precursor 25 + PAPS => pmet_HMR_7360 | Golgi apparatus | - | CHST5 or CHST4 or CHST2 or CHST6 | -
(No1) | 0.00053419 prot_Q9GZS9 [cytosol] + pmet_HMR_7360 [Golgi apparatus] => H+ [Golgi apparatus] + keratan sulfate I biosynthesis, precursor 26 [Golgi apparatus] + PAP [Golgi apparatus] | several | - | CHST5 | -
(arm) | keratan sulfate I biosynthesis, precursor 26 + UDP-galactose => pmet_HMR_7361 | Golgi apparatus | - | B4GALT1 or B4GALT2 or B4GALT5 or B4GALT3 | -
(No1) | 5.4616e-08 prot_P15291 [cytosol] + pmet_HMR_7361 [Golgi apparatus] => H+ [Golgi apparatus] + keratan sulfate I biosynthesis, precursor 27 [Golgi apparatus] + UDP [Golgi apparatus] | several | - | B4GALT1 | -
(arm) | keratan sulfate I biosynthesis, precursor 27 + UDP-N-acetylglucosamine => pmet_HMR_7362 | Golgi apparatus | - | B3GNT7 or B3GNT2 or B4GAT1 or QTGAL or B3GNT4 or B3GNT8 or B3GNT3 | -
(No1) | 5.0875e-08 prot_Q8NFL0 [cytosol] + pmet_HMR_7362 [Golgi apparatus] => H+ [Golgi apparatus] + keratan sulfate I biosynthesis, precursor 28 [Golgi apparatus] + UDP [Golgi apparatus] | several | - | B3GNT7 | -
(arm) | keratan sulfate I biosynthesis, precursor 28 + PAPS => pmet_HMR_7363 | Golgi apparatus | - | CHST5 or CHST4 or CHST2 or CHST6 | -
(No1) | 0.00053419 prot_Q9GZS9 [cytosol] + pmet_HMR_7363 [Golgi apparatus] => H+ [Golgi apparatus] + keratan sulfate I biosynthesis, precursor 29 [Golgi apparatus] + PAP [Golgi apparatus] | several | - | CHST5 | -
(arm) | keratan sulfate I biosynthesis, precursor 29 + UDP-galactose => pmet_HMR_7364 | Golgi apparatus | - | B4GALT1 or B4GALT2 or B4GALT5 or B4GALT3 | -
(No1) | 5.4616e-08 prot_P15291 [cytosol] + pmet_HMR_7364 [Golgi apparatus] => H+ [Golgi apparatus] + keratan sulfate I biosynthesis, precursor 30 [Golgi apparatus] + UDP [Golgi apparatus] | several | - | B4GALT1 | -
(arm) | keratan sulfate I biosynthesis, precursor 30 + UDP-N-acetylglucosamine => pmet_HMR_7365 | Golgi apparatus | - | B3GNT7 or B3GNT2 or B4GAT1 or QTGAL or B3GNT4 or B3GNT8 or B3GNT3 | -
(No1) | 5.0875e-08 prot_Q8NFL0 [cytosol] + pmet_HMR_7365 [Golgi apparatus] => H+ [Golgi apparatus] + keratan sulfate I biosynthesis, precursor 31 [Golgi apparatus] + UDP [Golgi apparatus] | several | - | B3GNT7 | -
(arm) | keratan sulfate I biosynthesis, precursor 31 + PAPS => pmet_HMR_7366 | Golgi apparatus | - | CHST5 or CHST4 or CHST2 or CHST6 | -
(No1) | 0.00053419 prot_Q9GZS9 [cytosol] + pmet_HMR_7366 [Golgi apparatus] => H+ [Golgi apparatus] + keratan sulfate I biosynthesis, precursor 32 [Golgi apparatus] + PAP [Golgi apparatus] | several | - | CHST5 | -
(arm) | keratan sulfate I biosynthesis, precursor 32 + UDP-galactose => pmet_HMR_7367 | Golgi apparatus | - | B4GALT1 or B4GALT2 or B4GALT5 or B4GALT3 | -
(No1) | 5.4616e-08 prot_P15291 [cytosol] + pmet_HMR_7367 [Golgi apparatus] => H+ [Golgi apparatus] + keratan sulfate I biosynthesis, precursor 33 [Golgi apparatus] + UDP [Golgi apparatus] | several | - | B4GALT1 | -
(arm) | keratan sulfate I biosynthesis, precursor 33 + UDP-N-acetylglucosamine => pmet_HMR_7368 | Golgi apparatus | - | B3GNT7 or B3GNT2 or B4GAT1 or QTGAL or B3GNT4 or B3GNT8 or B3GNT3 | -
(No1) | 5.0875e-08 prot_Q8NFL0 [cytosol] + pmet_HMR_7368 [Golgi apparatus] => H+ [Golgi apparatus] + keratan sulfate I biosynthesis, precursor 34 [Golgi apparatus] + UDP [Golgi apparatus] | several | - | B3GNT7 | -
(arm) | keratan sulfate I biosynthesis, precursor 34 + PAPS => pmet_HMR_7369 | Golgi apparatus | - | CHST5 or CHST4 or CHST2 or CHST6 | -
(No1) | 0.00053419 prot_Q9GZS9 [cytosol] + pmet_HMR_7369 [Golgi apparatus] => H+ [Golgi apparatus] + keratan sulfate I biosynthesis, precursor 35 [Golgi apparatus] + PAP [Golgi apparatus] | several | - | CHST5 | -
(arm) | keratan sulfate I biosynthesis, precursor 35 + UDP-galactose => pmet_HMR_7370 | Golgi apparatus | - | B4GALT1 or B4GALT2 or B4GALT5 or B4GALT3 | -
(No1) | 5.4616e-08 prot_P15291 [cytosol] + pmet_HMR_7370 [Golgi apparatus] => H+ [Golgi apparatus] + keratan sulfate I biosynthesis, precursor 36 [Golgi apparatus] + UDP [Golgi apparatus] | several | - | B4GALT1 | -
(arm) | keratan sulfate I biosynthesis, precursor 36 + PAPS => pmet_HMR_7371 | Golgi apparatus | - | CHST3 or CHST7 or CHST1 | -
(No1) | 0.00053419 prot_Q7LGC8 [cytosol] + pmet_HMR_7371 [Golgi apparatus] => H+ [Golgi apparatus] + keratan sulfate I [Golgi apparatus] + PAP [Golgi apparatus] | several | - | CHST3 | -
(No2) | 0.00053419 prot_Q9NS84 [cytosol] + pmet_HMR_7371 [Golgi apparatus] => H+ [Golgi apparatus] + keratan sulfate I [Golgi apparatus] + PAP [Golgi apparatus] | several | - | CHST7 | -
(No3) | pmet_HMR_7371 [Golgi apparatus] + 0.00053419 prot_O43916 [cytosol] => H+ [Golgi apparatus] + keratan sulfate I [Golgi apparatus] + PAP [Golgi apparatus] | several | - | CHST1 | -
(No2) | 5.4616e-08 prot_O60909 [cytosol] + pmet_HMR_7370 [Golgi apparatus] => H+ [Golgi apparatus] + keratan sulfate I biosynthesis, precursor 36 [Golgi apparatus] + UDP [Golgi apparatus] | several | - | B4GALT2 | -
(No3) | 5.4616e-08 prot_O43286 [cytosol] + pmet_HMR_7370 [Golgi apparatus] => H+ [Golgi apparatus] + keratan sulfate I biosynthesis, precursor 36 [Golgi apparatus] + UDP [Golgi apparatus] | several | - | B4GALT5 | -
(No4) | 5.4616e-08 prot_O60512 [cytosol] + pmet_HMR_7370 [Golgi apparatus] => H+ [Golgi apparatus] + keratan sulfate I biosynthesis, precursor 36 [Golgi apparatus] + UDP [Golgi apparatus] | several | - | B4GALT3 | -
(No2) | 0.00053419 prot_Q8NCG5 [cytosol] + pmet_HMR_7369 [Golgi apparatus] => H+ [Golgi apparatus] + keratan sulfate I biosynthesis, precursor 35 [Golgi apparatus] + PAP [Golgi apparatus] | several | - | CHST4 | -
(No3) | 0.00053419 prot_Q9Y4C5 [cytosol] + pmet_HMR_7369 [Golgi apparatus] => H+ [Golgi apparatus] + keratan sulfate I biosynthesis, precursor 35 [Golgi apparatus] + PAP [Golgi apparatus] | several | - | CHST2 | -
(No4) | 0.00053419 prot_Q9GZX3 [cytosol] + pmet_HMR_7369 [Golgi apparatus] => H+ [Golgi apparatus] + keratan sulfate I biosynthesis, precursor 35 [Golgi apparatus] + PAP [Golgi apparatus] | several | - | CHST6 | -
(No2) | 5.0875e-08 prot_Q9NY97 [cytosol] + pmet_HMR_7368 [Golgi apparatus] => H+ [Golgi apparatus] + keratan sulfate I biosynthesis, precursor 34 [Golgi apparatus] + UDP [Golgi apparatus] | several | - | B3GNT2 | -
(No3) | 5.0875e-08 prot_O43505 [cytosol] + pmet_HMR_7368 [Golgi apparatus] => H+ [Golgi apparatus] + keratan sulfate I biosynthesis, precursor 34 [Golgi apparatus] + UDP [Golgi apparatus] | several | - | B4GAT1 | -
(No4) | 5.0875e-08 prot_Q67FW5 [cytosol] + pmet_HMR_7368 [Golgi apparatus] => H+ [Golgi apparatus] + keratan sulfate I biosynthesis, precursor 34 [Golgi apparatus] + UDP [Golgi apparatus] | several | - | QTGAL | -
(No5) | 5.0875e-08 prot_Q9C0J1 [cytosol] + pmet_HMR_7368 [Golgi apparatus] => H+ [Golgi apparatus] + keratan sulfate I biosynthesis, precursor 34 [Golgi apparatus] + UDP [Golgi apparatus] | several | - | B3GNT4 | -
(No6) | 5.0875e-08 prot_Q7Z7M8 [cytosol] + pmet_HMR_7368 [Golgi apparatus] => H+ [Golgi apparatus] + keratan sulfate I biosynthesis, precursor 34 [Golgi apparatus] + UDP [Golgi apparatus] | several | - | B3GNT8 | -
(No7) | 5.0875e-08 prot_Q9Y2A9 [cytosol] + pmet_HMR_7368 [Golgi apparatus] => H+ [Golgi apparatus] + keratan sulfate I biosynthesis, precursor 34 [Golgi apparatus] + UDP [Golgi apparatus] | several | - | B3GNT3 | -
(No2) | 5.4616e-08 prot_O60909 [cytosol] + pmet_HMR_7367 [Golgi apparatus] => H+ [Golgi apparatus] + keratan sulfate I biosynthesis, precursor 33 [Golgi apparatus] + UDP [Golgi apparatus] | several | - | B4GALT2 | -
(No3) | 5.4616e-08 prot_O43286 [cytosol] + pmet_HMR_7367 [Golgi apparatus] => H+ [Golgi apparatus] + keratan sulfate I biosynthesis, precursor 33 [Golgi apparatus] + UDP [Golgi apparatus] | several | - | B4GALT5 | -
(No4) | 5.4616e-08 prot_O60512 [cytosol] + pmet_HMR_7367 [Golgi apparatus] => H+ [Golgi apparatus] + keratan sulfate I biosynthesis, precursor 33 [Golgi apparatus] + UDP [Golgi apparatus] | several | - | B4GALT3 | -
(No2) | 0.00053419 prot_Q8NCG5 [cytosol] + pmet_HMR_7366 [Golgi apparatus] => H+ [Golgi apparatus] + keratan sulfate I biosynthesis, precursor 32 [Golgi apparatus] + PAP [Golgi apparatus] | several | - | CHST4 | -
(No3) | 0.00053419 prot_Q9Y4C5 [cytosol] + pmet_HMR_7366 [Golgi apparatus] => H+ [Golgi apparatus] + keratan sulfate I biosynthesis, precursor 32 [Golgi apparatus] + PAP [Golgi apparatus] | several | - | CHST2 | -
(No4) | 0.00053419 prot_Q9GZX3 [cytosol] + pmet_HMR_7366 [Golgi apparatus] => H+ [Golgi apparatus] + keratan sulfate I biosynthesis, precursor 32 [Golgi apparatus] + PAP [Golgi apparatus] | several | - | CHST6 | -
(No2) | 5.0875e-08 prot_Q9NY97 [cytosol] + pmet_HMR_7365 [Golgi apparatus] => H+ [Golgi apparatus] + keratan sulfate I biosynthesis, precursor 31 [Golgi apparatus] + UDP [Golgi apparatus] | several | - | B3GNT2 | -
(No3) | 5.0875e-08 prot_O43505 [cytosol] + pmet_HMR_7365 [Golgi apparatus] => H+ [Golgi apparatus] + keratan sulfate I biosynthesis, precursor 31 [Golgi apparatus] + UDP [Golgi apparatus] | several | - | B4GAT1 | -
(No4) | 5.0875e-08 prot_Q67FW5 [cytosol] + pmet_HMR_7365 [Golgi apparatus] => H+ [Golgi apparatus] + keratan sulfate I biosynthesis, precursor 31 [Golgi apparatus] + UDP [Golgi apparatus] | several | - | QTGAL | -
(No5) | 5.0875e-08 prot_Q9C0J1 [cytosol] + pmet_HMR_7365 [Golgi apparatus] => H+ [Golgi apparatus] + keratan sulfate I biosynthesis, precursor 31 [Golgi apparatus] + UDP [Golgi apparatus] | several | - | B3GNT4 | -
(No6) | 5.0875e-08 prot_Q7Z7M8 [cytosol] + pmet_HMR_7365 [Golgi apparatus] => H+ [Golgi apparatus] + keratan sulfate I biosynthesis, precursor 31 [Golgi apparatus] + UDP [Golgi apparatus] | several | - | B3GNT8 | -
(No7) | 5.0875e-08 prot_Q9Y2A9 [cytosol] + pmet_HMR_7365 [Golgi apparatus] => H+ [Golgi apparatus] + keratan sulfate I biosynthesis, precursor 31 [Golgi apparatus] + UDP [Golgi apparatus] | several | - | B3GNT3 | -
(No2) | 5.4616e-08 prot_O60909 [cytosol] + pmet_HMR_7364 [Golgi apparatus] => H+ [Golgi apparatus] + keratan sulfate I biosynthesis, precursor 30 [Golgi apparatus] + UDP [Golgi apparatus] | several | - | B4GALT2 | -
(No3) | 5.4616e-08 prot_O43286 [cytosol] + pmet_HMR_7364 [Golgi apparatus] => H+ [Golgi apparatus] + keratan sulfate I biosynthesis, precursor 30 [Golgi apparatus] + UDP [Golgi apparatus] | several | - | B4GALT5 | -
(No4) | 5.4616e-08 prot_O60512 [cytosol] + pmet_HMR_7364 [Golgi apparatus] => H+ [Golgi apparatus] + keratan sulfate I biosynthesis, precursor 30 [Golgi apparatus] + UDP [Golgi apparatus] | several | - | B4GALT3 | -
(No2) | 0.00053419 prot_Q8NCG5 [cytosol] + pmet_HMR_7363 [Golgi apparatus] => H+ [Golgi apparatus] + keratan sulfate I biosynthesis, precursor 29 [Golgi apparatus] + PAP [Golgi apparatus] | several | - | CHST4 | -
(No3) | 0.00053419 prot_Q9Y4C5 [cytosol] + pmet_HMR_7363 [Golgi apparatus] => H+ [Golgi apparatus] + keratan sulfate I biosynthesis, precursor 29 [Golgi apparatus] + PAP [Golgi apparatus] | several | - | CHST2 | -
(No4) | 0.00053419 prot_Q9GZX3 [cytosol] + pmet_HMR_7363 [Golgi apparatus] => H+ [Golgi apparatus] + keratan sulfate I biosynthesis, precursor 29 [Golgi apparatus] + PAP [Golgi apparatus] | several | - | CHST6 | -
(No2) | 5.0875e-08 prot_Q9NY97 [cytosol] + pmet_HMR_7362 [Golgi apparatus] => H+ [Golgi apparatus] + keratan sulfate I biosynthesis, precursor 28 [Golgi apparatus] + UDP [Golgi apparatus] | several | - | B3GNT2 | -
(No3) | 5.0875e-08 prot_O43505 [cytosol] + pmet_HMR_7362 [Golgi apparatus] => H+ [Golgi apparatus] + keratan sulfate I biosynthesis, precursor 28 [Golgi apparatus] + UDP [Golgi apparatus] | several | - | B4GAT1 | -
(No4) | 5.0875e-08 prot_Q67FW5 [cytosol] + pmet_HMR_7362 [Golgi apparatus] => H+ [Golgi apparatus] + keratan sulfate I biosynthesis, precursor 28 [Golgi apparatus] + UDP [Golgi apparatus] | several | - | QTGAL | -
(No5) | 5.0875e-08 prot_Q9C0J1 [cytosol] + pmet_HMR_7362 [Golgi apparatus] => H+ [Golgi apparatus] + keratan sulfate I biosynthesis, precursor 28 [Golgi apparatus] + UDP [Golgi apparatus] | several | - | B3GNT4 | -
(No6) | 5.0875e-08 prot_Q7Z7M8 [cytosol] + pmet_HMR_7362 [Golgi apparatus] => H+ [Golgi apparatus] + keratan sulfate I biosynthesis, precursor 28 [Golgi apparatus] + UDP [Golgi apparatus] | several | - | B3GNT8 | -
(No7) | 5.0875e-08 prot_Q9Y2A9 [cytosol] + pmet_HMR_7362 [Golgi apparatus] => H+ [Golgi apparatus] + keratan sulfate I biosynthesis, precursor 28 [Golgi apparatus] + UDP [Golgi apparatus] | several | - | B3GNT3 | -
(No2) | 5.4616e-08 prot_O60909 [cytosol] + pmet_HMR_7361 [Golgi apparatus] => H+ [Golgi apparatus] + keratan sulfate I biosynthesis, precursor 27 [Golgi apparatus] + UDP [Golgi apparatus] | several | - | B4GALT2 | -
(No3) | 5.4616e-08 prot_O43286 [cytosol] + pmet_HMR_7361 [Golgi apparatus] => H+ [Golgi apparatus] + keratan sulfate I biosynthesis, precursor 27 [Golgi apparatus] + UDP [Golgi apparatus] | several | - | B4GALT5 | -
(No4) | 5.4616e-08 prot_O60512 [cytosol] + pmet_HMR_7361 [Golgi apparatus] => H+ [Golgi apparatus] + keratan sulfate I biosynthesis, precursor 27 [Golgi apparatus] + UDP [Golgi apparatus] | several | - | B4GALT3 | -
(No2) | 0.00053419 prot_Q8NCG5 [cytosol] + pmet_HMR_7360 [Golgi apparatus] => H+ [Golgi apparatus] + keratan sulfate I biosynthesis, precursor 26 [Golgi apparatus] + PAP [Golgi apparatus] | several | - | CHST4 | -
(No3) | 0.00053419 prot_Q9Y4C5 [cytosol] + pmet_HMR_7360 [Golgi apparatus] => H+ [Golgi apparatus] + keratan sulfate I biosynthesis, precursor 26 [Golgi apparatus] + PAP [Golgi apparatus] | several | - | CHST2 | -
(No4) | 0.00053419 prot_Q9GZX3 [cytosol] + pmet_HMR_7360 [Golgi apparatus] => H+ [Golgi apparatus] + keratan sulfate I biosynthesis, precursor 26 [Golgi apparatus] + PAP [Golgi apparatus] | several | - | CHST6 | -
(No2) | 5.0875e-08 prot_Q9NY97 [cytosol] + pmet_HMR_7359 [Golgi apparatus] => H+ [Golgi apparatus] + keratan sulfate I biosynthesis, precursor 25 [Golgi apparatus] + UDP [Golgi apparatus] | several | - | B3GNT2 | -
(No3) | 5.0875e-08 prot_O43505 [cytosol] + pmet_HMR_7359 [Golgi apparatus] => H+ [Golgi apparatus] + keratan sulfate I biosynthesis, precursor 25 [Golgi apparatus] + UDP [Golgi apparatus] | several | - | B4GAT1 | -
(No4) | 5.0875e-08 prot_Q67FW5 [cytosol] + pmet_HMR_7359 [Golgi apparatus] => H+ [Golgi apparatus] + keratan sulfate I biosynthesis, precursor 25 [Golgi apparatus] + UDP [Golgi apparatus] | several | - | QTGAL | -
(No5) | 5.0875e-08 prot_Q9C0J1 [cytosol] + pmet_HMR_7359 [Golgi apparatus] => H+ [Golgi apparatus] + keratan sulfate I biosynthesis, precursor 25 [Golgi apparatus] + UDP [Golgi apparatus] | several | - | B3GNT4 | -
(No6) | 5.0875e-08 prot_Q7Z7M8 [cytosol] + pmet_HMR_7359 [Golgi apparatus] => H+ [Golgi apparatus] + keratan sulfate I biosynthesis, precursor 25 [Golgi apparatus] + UDP [Golgi apparatus] | several | - | B3GNT8 | -
(No7) | 5.0875e-08 prot_Q9Y2A9 [cytosol] + pmet_HMR_7359 [Golgi apparatus] => H+ [Golgi apparatus] + keratan sulfate I biosynthesis, precursor 25 [Golgi apparatus] + UDP [Golgi apparatus] | several | - | B3GNT3 | -
(No2) | 5.4616e-08 prot_O60909 [cytosol] + pmet_HMR_7358 [Golgi apparatus] => H+ [Golgi apparatus] + keratan sulfate I biosynthesis, precursor 24 [Golgi apparatus] + UDP [Golgi apparatus] | several | - | B4GALT2 | -
(No3) | 5.4616e-08 prot_O43286 [cytosol] + pmet_HMR_7358 [Golgi apparatus] => H+ [Golgi apparatus] + keratan sulfate I biosynthesis, precursor 24 [Golgi apparatus] + UDP [Golgi apparatus] | several | - | B4GALT5 | -
(No4) | 5.4616e-08 prot_O60512 [cytosol] + pmet_HMR_7358 [Golgi apparatus] => H+ [Golgi apparatus] + keratan sulfate I biosynthesis, precursor 24 [Golgi apparatus] + UDP [Golgi apparatus] | several | - | B4GALT3 | -
(No2) | 0.00053419 prot_Q8NCG5 [cytosol] + pmet_HMR_7357 [Golgi apparatus] => H+ [Golgi apparatus] + keratan sulfate I biosynthesis, precursor 23 [Golgi apparatus] + PAP [Golgi apparatus] | several | - | CHST4 | -
(No3) | 0.00053419 prot_Q9Y4C5 [cytosol] + pmet_HMR_7357 [Golgi apparatus] => H+ [Golgi apparatus] + keratan sulfate I biosynthesis, precursor 23 [Golgi apparatus] + PAP [Golgi apparatus] | several | - | CHST2 | -
(No4) | 0.00053419 prot_Q9GZX3 [cytosol] + pmet_HMR_7357 [Golgi apparatus] => H+ [Golgi apparatus] + keratan sulfate I biosynthesis, precursor 23 [Golgi apparatus] + PAP [Golgi apparatus] | several | - | CHST6 | -
(No2) | 5.0875e-08 prot_Q9NY97 [cytosol] + pmet_HMR_7356 [Golgi apparatus] => H+ [Golgi apparatus] + keratan sulfate I biosynthesis, precursor 22 [Golgi apparatus] + UDP [Golgi apparatus] | several | - | B3GNT2 | -
(No3) | 5.0875e-08 prot_O43505 [cytosol] + pmet_HMR_7356 [Golgi apparatus] => H+ [Golgi apparatus] + keratan sulfate I biosynthesis, precursor 22 [Golgi apparatus] + UDP [Golgi apparatus] | several | - | B4GAT1 | -
(No4) | 5.0875e-08 prot_Q67FW5 [cytosol] + pmet_HMR_7356 [Golgi apparatus] => H+ [Golgi apparatus] + keratan sulfate I biosynthesis, precursor 22 [Golgi apparatus] + UDP [Golgi apparatus] | several | - | QTGAL | -
(No5) | 5.0875e-08 prot_Q9C0J1 [cytosol] + pmet_HMR_7356 [Golgi apparatus] => H+ [Golgi apparatus] + keratan sulfate I biosynthesis, precursor 22 [Golgi apparatus] + UDP [Golgi apparatus] | several | - | B3GNT4 | -
(No6) | 5.0875e-08 prot_Q7Z7M8 [cytosol] + pmet_HMR_7356 [Golgi apparatus] => H+ [Golgi apparatus] + keratan sulfate I biosynthesis, precursor 22 [Golgi apparatus] + UDP [Golgi apparatus] | several | - | B3GNT8 | -
(No7) | 5.0875e-08 prot_Q9Y2A9 [cytosol] + pmet_HMR_7356 [Golgi apparatus] => H+ [Golgi apparatus] + keratan sulfate I biosynthesis, precursor 22 [Golgi apparatus] + UDP [Golgi apparatus] | several | - | B3GNT3 | -
(No2) | 5.4616e-08 prot_O60909 [cytosol] + pmet_HMR_7355 [Golgi apparatus] => H+ [Golgi apparatus] + keratan sulfate I biosynthesis, precursor 21 [Golgi apparatus] + UDP [Golgi apparatus] | several | - | B4GALT2 | -
(No3) | 5.4616e-08 prot_O43286 [cytosol] + pmet_HMR_7355 [Golgi apparatus] => H+ [Golgi apparatus] + keratan sulfate I biosynthesis, precursor 21 [Golgi apparatus] + UDP [Golgi apparatus] | several | - | B4GALT5 | -
(No4) | 5.4616e-08 prot_O60512 [cytosol] + pmet_HMR_7355 [Golgi apparatus] => H+ [Golgi apparatus] + keratan sulfate I biosynthesis, precursor 21 [Golgi apparatus] + UDP [Golgi apparatus] | several | - | B4GALT3 | -
(No2) | 0.00053419 prot_Q8NCG5 [cytosol] + pmet_HMR_7354 [Golgi apparatus] => H+ [Golgi apparatus] + keratan sulfate I biosynthesis, precursor 20 [Golgi apparatus] + PAP [Golgi apparatus] | several | - | CHST4 | -
(No3) | 0.00053419 prot_Q9Y4C5 [cytosol] + pmet_HMR_7354 [Golgi apparatus] => H+ [Golgi apparatus] + keratan sulfate I biosynthesis, precursor 20 [Golgi apparatus] + PAP [Golgi apparatus] | several | - | CHST2 | -
(No4) | 0.00053419 prot_Q9GZX3 [cytosol] + pmet_HMR_7354 [Golgi apparatus] => H+ [Golgi apparatus] + keratan sulfate I biosynthesis, precursor 20 [Golgi apparatus] + PAP [Golgi apparatus] | several | - | CHST6 | -
(No2) | 5.0875e-08 prot_Q9NY97 [cytosol] + pmet_HMR_7353 [Golgi apparatus] => H+ [Golgi apparatus] + keratan sulfate I biosynthesis, precursor 19 [Golgi apparatus] + UDP [Golgi apparatus] | several | - | B3GNT2 | -
(No3) | 5.0875e-08 prot_O43505 [cytosol] + pmet_HMR_7353 [Golgi apparatus] => H+ [Golgi apparatus] + keratan sulfate I biosynthesis, precursor 19 [Golgi apparatus] + UDP [Golgi apparatus] | several | - | B4GAT1 | -
(No4) | 5.0875e-08 prot_Q67FW5 [cytosol] + pmet_HMR_7353 [Golgi apparatus] => H+ [Golgi apparatus] + keratan sulfate I biosynthesis, precursor 19 [Golgi apparatus] + UDP [Golgi apparatus] | several | - | QTGAL | -
(No5) | 5.0875e-08 prot_Q9C0J1 [cytosol] + pmet_HMR_7353 [Golgi apparatus] => H+ [Golgi apparatus] + keratan sulfate I biosynthesis, precursor 19 [Golgi apparatus] + UDP [Golgi apparatus] | several | - | B3GNT4 | -
(No6) | 5.0875e-08 prot_Q7Z7M8 [cytosol] + pmet_HMR_7353 [Golgi apparatus] => H+ [Golgi apparatus] + keratan sulfate I biosynthesis, precursor 19 [Golgi apparatus] + UDP [Golgi apparatus] | several | - | B3GNT8 | -
(No7) | 5.0875e-08 prot_Q9Y2A9 [cytosol] + pmet_HMR_7353 [Golgi apparatus] => H+ [Golgi apparatus] + keratan sulfate I biosynthesis, precursor 19 [Golgi apparatus] + UDP [Golgi apparatus] | several | - | B3GNT3 | -
(No2) | 5.4616e-08 prot_O60909 [cytosol] + pmet_HMR_7352 [Golgi apparatus] => H+ [Golgi apparatus] + keratan sulfate I biosynthesis, precursor 18 [Golgi apparatus] + UDP [Golgi apparatus] | several | - | B4GALT2 | -
(No3) | 5.4616e-08 prot_O43286 [cytosol] + pmet_HMR_7352 [Golgi apparatus] => H+ [Golgi apparatus] + keratan sulfate I biosynthesis, precursor 18 [Golgi apparatus] + UDP [Golgi apparatus] | several | - | B4GALT5 | -
(No4) | 5.4616e-08 prot_O60512 [cytosol] + pmet_HMR_7352 [Golgi apparatus] => H+ [Golgi apparatus] + keratan sulfate I biosynthesis, precursor 18 [Golgi apparatus] + UDP [Golgi apparatus] | several | - | B4GALT3 | -
(No2) | 0.00053419 prot_Q8NCG5 [cytosol] + pmet_HMR_7351 [Golgi apparatus] => H+ [Golgi apparatus] + keratan sulfate I biosynthesis, precursor 17 [Golgi apparatus] + PAP [Golgi apparatus] | several | - | CHST4 | -
(No3) | 0.00053419 prot_Q9Y4C5 [cytosol] + pmet_HMR_7351 [Golgi apparatus] => H+ [Golgi apparatus] + keratan sulfate I biosynthesis, precursor 17 [Golgi apparatus] + PAP [Golgi apparatus] | several | - | CHST2 | -
(No4) | 0.00053419 prot_Q9GZX3 [cytosol] + pmet_HMR_7351 [Golgi apparatus] => H+ [Golgi apparatus] + keratan sulfate I biosynthesis, precursor 17 [Golgi apparatus] + PAP [Golgi apparatus] | several | - | CHST6 | -
(No2) | 5.0875e-08 prot_Q9NY97 [cytosol] + pmet_HMR_7350 [Golgi apparatus] => H+ [Golgi apparatus] + keratan sulfate I biosynthesis, precursor 16 [Golgi apparatus] + UDP [Golgi apparatus] | several | - | B3GNT2 | -
(No3) | 5.0875e-08 prot_O43505 [cytosol] + pmet_HMR_7350 [Golgi apparatus] => H+ [Golgi apparatus] + keratan sulfate I biosynthesis, precursor 16 [Golgi apparatus] + UDP [Golgi apparatus] | several | - | B4GAT1 | -
(No4) | 5.0875e-08 prot_Q67FW5 [cytosol] + pmet_HMR_7350 [Golgi apparatus] => H+ [Golgi apparatus] + keratan sulfate I biosynthesis, precursor 16 [Golgi apparatus] + UDP [Golgi apparatus] | several | - | QTGAL | -
(No5) | 5.0875e-08 prot_Q9C0J1 [cytosol] + pmet_HMR_7350 [Golgi apparatus] => H+ [Golgi apparatus] + keratan sulfate I biosynthesis, precursor 16 [Golgi apparatus] + UDP [Golgi apparatus] | several | - | B3GNT4 | -
(No6) | 5.0875e-08 prot_Q7Z7M8 [cytosol] + pmet_HMR_7350 [Golgi apparatus] => H+ [Golgi apparatus] + keratan sulfate I biosynthesis, precursor 16 [Golgi apparatus] + UDP [Golgi apparatus] | several | - | B3GNT8 | -
(No7) | 5.0875e-08 prot_Q9Y2A9 [cytosol] + pmet_HMR_7350 [Golgi apparatus] => H+ [Golgi apparatus] + keratan sulfate I biosynthesis, precursor 16 [Golgi apparatus] + UDP [Golgi apparatus] | several | - | B3GNT3 | -
(No2) | 5.4616e-08 prot_O60909 [cytosol] + pmet_HMR_7349 [Golgi apparatus] => H+ [Golgi apparatus] + keratan sulfate I biosynthesis, precursor 15 [Golgi apparatus] + UDP [Golgi apparatus] | several | - | B4GALT2 | -
(No3) | 5.4616e-08 prot_O43286 [cytosol] + pmet_HMR_7349 [Golgi apparatus] => H+ [Golgi apparatus] + keratan sulfate I biosynthesis, precursor 15 [Golgi apparatus] + UDP [Golgi apparatus] | several | - | B4GALT5 | -
(No4) | 5.4616e-08 prot_O60512 [cytosol] + pmet_HMR_7349 [Golgi apparatus] => H+ [Golgi apparatus] + keratan sulfate I biosynthesis, precursor 15 [Golgi apparatus] + UDP [Golgi apparatus] | several | - | B4GALT3 | -
(No2) | 0.00053419 prot_Q8NCG5 [cytosol] + pmet_HMR_7348 [Golgi apparatus] => H+ [Golgi apparatus] + keratan sulfate I biosynthesis, precursor 14 [Golgi apparatus] + PAP [Golgi apparatus] | several | - | CHST4 | -
(No3) | 0.00053419 prot_Q9Y4C5 [cytosol] + pmet_HMR_7348 [Golgi apparatus] => H+ [Golgi apparatus] + keratan sulfate I biosynthesis, precursor 14 [Golgi apparatus] + PAP [Golgi apparatus] | several | - | CHST2 | -
(No4) | 0.00053419 prot_Q9GZX3 [cytosol] + pmet_HMR_7348 [Golgi apparatus] => H+ [Golgi apparatus] + keratan sulfate I biosynthesis, precursor 14 [Golgi apparatus] + PAP [Golgi apparatus] | several | - | CHST6 | -
(No2) | 5.0875e-08 prot_Q9NY97 [cytosol] + pmet_HMR_7347 [Golgi apparatus] => H+ [Golgi apparatus] + keratan sulfate I biosynthesis, precursor 13 [Golgi apparatus] + UDP [Golgi apparatus] | several | - | B3GNT2 | -
(No3) | 5.0875e-08 prot_O43505 [cytosol] + pmet_HMR_7347 [Golgi apparatus] => H+ [Golgi apparatus] + keratan sulfate I biosynthesis, precursor 13 [Golgi apparatus] + UDP [Golgi apparatus] | several | - | B4GAT1 | -
(No4) | 5.0875e-08 prot_Q67FW5 [cytosol] + pmet_HMR_7347 [Golgi apparatus] => H+ [Golgi apparatus] + keratan sulfate I biosynthesis, precursor 13 [Golgi apparatus] + UDP [Golgi apparatus] | several | - | QTGAL | -
(No5) | 5.0875e-08 prot_Q9C0J1 [cytosol] + pmet_HMR_7347 [Golgi apparatus] => H+ [Golgi apparatus] + keratan sulfate I biosynthesis, precursor 13 [Golgi apparatus] + UDP [Golgi apparatus] | several | - | B3GNT4 | -
(No6) | 5.0875e-08 prot_Q7Z7M8 [cytosol] + pmet_HMR_7347 [Golgi apparatus] => H+ [Golgi apparatus] + keratan sulfate I biosynthesis, precursor 13 [Golgi apparatus] + UDP [Golgi apparatus] | several | - | B3GNT8 | -
(No7) | 5.0875e-08 prot_Q9Y2A9 [cytosol] + pmet_HMR_7347 [Golgi apparatus] => H+ [Golgi apparatus] + keratan sulfate I biosynthesis, precursor 13 [Golgi apparatus] + UDP [Golgi apparatus] | several | - | B3GNT3 | -
(No2) | 5.4616e-08 prot_O60909 [cytosol] + pmet_HMR_7346 [Golgi apparatus] => H+ [Golgi apparatus] + keratan sulfate I biosynthesis, precursor 12 [Golgi apparatus] + UDP [Golgi apparatus] | several | - | B4GALT2 | -
(No3) | 5.4616e-08 prot_O43286 [cytosol] + pmet_HMR_7346 [Golgi apparatus] => H+ [Golgi apparatus] + keratan sulfate I biosynthesis, precursor 12 [Golgi apparatus] + UDP [Golgi apparatus] | several | - | B4GALT5 | -
(No4) | 5.4616e-08 prot_O60512 [cytosol] + pmet_HMR_7346 [Golgi apparatus] => H+ [Golgi apparatus] + keratan sulfate I biosynthesis, precursor 12 [Golgi apparatus] + UDP [Golgi apparatus] | several | - | B4GALT3 | -
(No2) | 0.00053419 prot_Q8NCG5 [cytosol] + pmet_HMR_7345 [Golgi apparatus] => H+ [Golgi apparatus] + keratan sulfate I biosynthesis, precursor 11 [Golgi apparatus] + PAP [Golgi apparatus] | several | - | CHST4 | -

Subsystem: Keratan sulfate biosynthesis